Organism: Acidovorax carolinensis NA2, genome GCF_002157165.1 (Betaproteobacteria); 2 of 5 orthologous groups of one pathway present.

- Apt, Adenine/guanine phosphoribosyltransferases (COG0503; EC 2.4.2.7): CBP33_RS18600 (WP_086913825.1, 184 aa)
- Hpt1, Hypoxanthine phosphoribosyltransferase (COG2236; EC  2.4.2.8;EC 2.4.2.22): CBP33_RS12775 (WP_086912872.1, 174 aa)
Not found in this genome: DeoD (COG0813), XapA (COG0005), HptA (COG0634)

Pathway or system: Purine salvage.
